Organism: Triticum urartu
Source: WheataCyc enzyme list, placed on PMN pathways by enzyme name (computationally predicted pathway/genome database)

Steps:
1. L-quinate + (E)-4-coumaroyl-CoA => trans-5-O-(4-coumaroyl)-D-quinate + coenzyme A (EC 2.3.1.133)
   enzyme: hydroxycinnamoyl-CoA quinate hydroxycinnamoyltransferase, encoded by TuG1812G0100004487.01, TuG1812G0100004491.01
2. shikimate + (E)-4-coumaroyl-CoA => 4-coumaroylshikimate + coenzyme A (EC 2.3.1.133)
   enzyme: shikimate O-hydroxycinnamoyltransferase, encoded by TuG1812G0600000217.01, TuG1812S0000498800.01, TuG1812S0000498900.01, TuG1812S0000499100.01, TuG1812S0001038200.01, TuG1812S0002658400.01, TuG1812G0600002543.01, TuG1812G0600002897.01, TuG1812G0100000137.01, TuG1812G0100000413.01, TuG1812G0100003267.01, TuG1812G0200004074.01
3. 4-coumaroylshikimate + NADPH + dioxygen + H+ => 5-O-caffeoylshikimate + NADP+ + H2O (EC 1.14.13.36)
   enzyme: p-coumaroyl ester 3'-hydroxylase, encoded by TuG1812G0100003504.01, TuG1812G0200001784.01, TuG1812G0500005658.01
4. 5-O-caffeoylshikimate + coenzyme A => (E)-caffeoyl-CoA + shikimate (EC 2.3.1)
   enzyme: caffeoyl-CoA:shikimate O-(hydroxycinnamoyl)transferase, encoded by TuG1812G0200005155.01, TuG1812G0300000620.01, TuG1812G0300001424.01, TuG1812S0001815700.01, TuG1812G0700000073.01, TuG1812G0100003189.01
5. H+ + trans-5-O-(4-coumaroyl)-D-quinate + dioxygen + NADPH => chlorogenate + H2O + NADP+ (EC 1.14.13.36)
   enzyme: trans-5-O-(4-coumaroyl)-D-quinate,NADPH:oxygen oxidoreductase (3-hydroxylating), encoded by TuG1812G0100003504.01, TuG1812G0700003735.01, TuG1812G0500005658.01
   follows step 1
6. chlorogenate + coenzyme A <=> (E)-caffeoyl-CoA + L-quinate (EC 2.3.1)
   no enzyme is linked to this step in the database
7. S-adenosyl-L-methionine + (E)-caffeoyl-CoA => H+ + feruloyl-CoA + S-adenosyl-L-homocysteine (EC 2.1.1.104)
   enzyme: caffeoyl-CoA O-methyltransferase, encoded by TuG1812G0500002943.01, TuG1812G0700002592.01, TuG1812G0100004453.01, TuG1812G0700003280.01, TuG1812G0700003588.01, TuG1812G0700006020.01, TuG1812G0300005848.01, TuG1812G0500001901.01, TuG1812G0700000732.01, TuG1812G0700001335.01
   follows step 4

Genes (34): TuG1812G0100004487.01, TuG1812G0100004491.01, TuG1812G0600000217.01, TuG1812S0000498800.01, TuG1812S0000498900.01, TuG1812S0000499100.01, TuG1812S0001038200.01, TuG1812S0002658400.01, TuG1812G0600002543.01, TuG1812G0600002897.01, TuG1812G0100000137.01, TuG1812G0100000413.01, TuG1812G0100003267.01, TuG1812G0200004074.01, TuG1812G0100003504.01, TuG1812G0200001784.01, TuG1812G0500005658.01, TuG1812G0200005155.01, TuG1812G0300000620.01, TuG1812G0300001424.01, TuG1812S0001815700.01, TuG1812G0700000073.01, TuG1812G0100003189.01, TuG1812G0700003735.01, TuG1812G0500002943.01, TuG1812G0700002592.01, TuG1812G0100004453.01, TuG1812G0700003280.01, TuG1812G0700003588.01, TuG1812G0700006020.01, TuG1812G0300005848.01, TuG1812G0500001901.01, TuG1812G0700000732.01, TuG1812G0700001335.01

This is the pathway chlorogenic acid biosynthesis I

Identifier: PWY-6039
Pathway class: Cinnamate Biosynthesis
Linked pathways: (E)-4-coumaroyl-CoA -> phenylpropanoid biosynthesis, initial reactions
Evidence in the reference record: computational

Summary (from the reference record of this pathway):
Chlorogenic acids (CGAs) are a group of soluble phenolic compounds that are produced by a variety of plants, including Coffea canephora (robusta coffee). CGAs include esters formed between certain hydroxycinnamic acids and quinate or its derivative shikimate. The most common CGA compound is 5-caffeoylquinate (5-CQA) [PMID 17333503]. Other main groups of CGAs identified in green coffee beans include other CQA isomers, as well as dicaffeoylquinic and feruloylquinic acid isomers [PMID 12861362]. CGAs fulfil various physiological roles in plants. For example, they are known to be involved in the protection of plants from abiotic stresses such as UV damage and in increased resistance to bacterial infections [PMID 15107863]. Biosynthesis of 5-CQA can be catalyzed by the cytochrome P450 enzyme, CYP98A36. However, that enzyme can only hydroxylate the chlorogenic acid precursor 4-coumaroyl quinate. Another enzyme, CYP98A35, is able to metabolize both 4-coumaroyl quinate and 4-coumaroylshikimate with the same efficiency. CGA biosynthesis and accumulation occurred mainly in the shoot tip and in the phloem of the vascular bundles. The biosynthetic activity of chlorogenic acids was clearly reduced in ripening and ripe seeds, especially in Coffea canephora [PMID 18069248]. An alternate pathway for CGA biosynthesis is described in chlorogenic acid biosynthesis II.
